Organism: Leptotrichia trevisanii. Proteins placed by automatic annotation (unreviewed entries).

Sub-pathway: AMP from IMP
Step 1 of 2: adenylosuccinate synthase (EC 6.3.4.4). Genes: purA (JMUB3870_0778, A0A510JZ39)
  IMP + L-aspartate + GTP = N(6)-(1,2-dicarboxyethyl)-AMP + GDP + phosphate + 2 H(+) [RHEA:15753]
Step 2 of 2: adenylosuccinate lyase (EC 4.3.2.2). Genes: JMUB3870_0781 (A0A510K4B4)
  N(6)-(1,2-dicarboxyethyl)-AMP = fumarate + AMP [RHEA:16853]
  (2S)-2-[5-amino-1-(5-phospho-beta-D-ribosyl)imidazole-4-carboxamido]succinate = 5-amino-1-(5-phospho-beta-D-ribosyl)imidazole-4-carboxamide + fumarate [RHEA:23920]

Pathway: AMP biosynthesis via de novo pathway (purine metabolism) in Leptotrichia trevisanii.
